# POLR3A
Organism: Homo sapiens
Evidence: text mining, prediction, high-throughput screens or automatic expansion of pathway diagrams; not curated as such by hand
Identifier: O14802
Protein name: DNA-directed RNA polymerase III subunit RPC1

Text-mined or predicted regulation:
- Transcription factors without a cited paper, each regulates transcription of POLR3A: CTCF [ENCODE-proximal, PAZAR, DoRothEA confidence D]; E2F2 [RegNetwork, TRED, DoRothEA confidence D]; ESR1, ETS1, FOS, FOXA1, GATA2, GATA3, HNF4A [PAZAR, DoRothEA confidence D]; GLYR1, NFKB2, SP2 [ReMap, DoRothEA confidence D]; MYC, PBX3, USF1 [ENCODE-proximal]; STAT1 [ARACNe-GTEx, ENCODE-proximal, PAZAR, DoRothEA confidence D]